Organism: Molossus molossus. Proteins placed by automatic annotation (unreviewed entries).

Member: glycogen(starch) synthase (EC 2.4.1.11). Genes: HJG59_006097 (A0A7J8C7J2), HJG59_006098 (A0A7J8FXW0)
  [(1->4)-alpha-D-glucosyl](n) + UDP-alpha-D-glucose = [(1->4)-alpha-D-glucosyl](n+1) + UDP + H(+) [RHEA:18549]
Member: UTP--glucose-1-phosphate uridylyltransferase (EC 2.7.7.9). Genes: HJG59_019185 (A0A7J8E4V6)
  alpha-D-glucose 1-phosphate + UTP + H(+) = UDP-alpha-D-glucose + diphosphate [RHEA:19889]

Pathway: glycogen biosynthesis (glycan biosynthesis) in Molossus molossus.
